Pantothenate/CoA biosynthesis in Shigella flexneri 2a 301

Genome GCF_000006925.2 (Gammaproteobacteria); 9 of 13 orthologous groups present.

- PanB, Ketopantoate hydroxymethyltransferase (COG0413; EC 2.1.2.11): SF0131 (NP_706087.1, 264 aa)
- PanE, Ketopantoate reductase (COG1893; EC 1.1.1.169): SF0362 (NP_706313.1, 303 aa)
- PanD, Aspartate 1-decarboxylase (COG0853; EC 4.1.1.11): SF0128 (NP_706084.2, 126 aa)
- GadA, Aspartate 1-decarboxylase (COG0076; EC 4.1.1.11): SF1734 (NP_707602.2, 466 aa), SF2498 (NP_708295.2, 70 aa), SF3594 (NP_709338.2, 466 aa)
- PanC, Pantothenate synthetase (pantoate--beta-alanine ligase, AMP-forming) (COG0414; EC 6.3.2.1): SF0130 (NP_706086.1, 283 aa)
- CoaA, Pantothenate kinase (COG1072; EC 2.7.1.33): SF2918 (NP_708692.1, 237 aa), SF4052 (NP_709774.2, 308 aa)
- CoaBC, Phosphopantothenoylcysteine synthetase (COG0452; EC 4.1.1.36;EC 6.3.2.5): SF3678 (NP_709418.3, 430 aa)
- CoaD, Phosphopantetheine adenylyltransferase (COG0669; EC 2.7.7.3): SF3673 (NP_709413.1, 159 aa)
- CoaE, Dephospho-CoA kinase (COG0237; EC 2.7.1.24): SF0100 (NP_706058.1, 206 aa)
Not found in this genome: aPPS (COG1701), PanK (COG5146), PoK (COG1829), CAB4 (COG1019)
